One subsystem of 451644.16 (emmamglass/ProbioticsAndWomensHealth), a genome-scale metabolic model of Mycolicibacterium senegalense: 31 reactions and 108 genes.
The model file names no subsystems; reactions are grouped by the subsystem or pathway that their identifiers have in BiGG, VMH, KEGG or MetaCyc, so a group may be only a fragment of its pathway.
Gene identifiers with a prefix, such as micc:AUP74_02000, appear to be sequence matches in KEGG and can belong to other species.

- Phenethylamine + H2O + O2 → alpha-Tolualdehyde + NH3 + H2O2 in the cytosol. Aminephen-Rxn.P (EC 1.4.3.21, 1.4.3.4, 1.4.3.6), encoded by micc:AUP74_02000 or msm:MSMEG_2526 or mgo:AFA91_12450 or myv:G155_17470 or mft:XA26_34530 or mft:XA26_20340 or sgs:AVL59_19600 or mmal:CKJ54_00815.
- H2O + NAD + alpha-Tolualdehyde ⇌ NADH + H+ + PACT in the cytosol. Aldehyde Dehydrogenase (Phenylacetaldehyde, Nad) (EC 1.2.1.39, 1.2.1.5), encoded by buq:AC233_32495 or mdx:BTO20_29525 or roa:Pd630_LPD05887 or mjd:JDM601_4201.
- 2-Phenylacetamide + H2O + H+ ⇌ PACT + NH3 in the cytosol. 2-phenylacetamide amidohydrolase (EC 3.5.1.4), encoded by lagg:B0E33_10030 or mft:XA26_24510 or myv:G155_16025 or myv:G155_02090 or myv:G155_19135 or mft:XA26_15090 or vei:Veis_0353 or fbt:D770_25305.
- ATP + CoA + PACT → Phenylacetyl-CoA + PPi + AMP + 2 H+ in the cytosol. Phenylacetate-Coa Ligase (EC 6.2.1.30), encoded by myv:G155_04470 or dba:Dbac_1405 or dwd:DSCW_47150.
- H2O + Phenylacetyl-CoA → 2-phenylacetate + CoA + H+ in the cytosol. R09840 (EC 3.1.2.-), encoded by mye:AB431_00465 or mrh:MycrhN_4958.
- NADPH + O2 + H+ + Phenylacetyl-CoA → H2O + NADP + 2-(1,2-Epoxy-1,2-dihydrophenyl)acetyl-CoA in the cytosol. Phenylacetyl-Coa:Oxygen Oxidoreductase (1,2-Epoxidizing) (EC 1.14.13.149), encoded by aeb:C6I20_03080 or npn:JI59_20045.
- 2 Chinone + H2O + Phenylacetyl-CoA ⇌ Phenylglyoxylyl-CoA + 2 Quinol in the cytosol. phenylacetyl-CoA:quinone oxidoreductase (EC 1.17.5.1), encoded by shd:SUTH_01621.
- H2O + Phenylglyoxylyl-CoA → Benzoylformate + CoA + H+ in the cytosol. phenylglyoxylyl-CoA hydrolase (EC 3.1.2.25), encoded by shd:SUTH_01621.
- H2O + NADP + alpha-Tolualdehyde ⇌ NADPH + H+ + PACT in the cytosol. Aldehyde:NADP+ oxidoreductase (EC 1.2.1.5), encoded by roa:Pd630_LPD05887.
- NADH + H+ + alpha-Tolualdehyde ⇌ 2-phenylethanol + NAD in the cytosol. Phenylethylalcohol:NAD+ oxidoreductase (EC 1.1.1.1, 1.1.1.90), encoded by mft:XA26_20320.
- (3S)-3-Hydroxyadipyl-CoA ⇌ 5-Carboxy-2-pentenoyl-CoA + H2O in the cytosol. 2,3-Dehydroadipyl-Coa Hydratase (EC 4.2.1.17), encoded by myv:G155_14235 or myv:G155_24180 or myv:G155_20175 or mft:XA26_20470 or myv:G155_12375 or myv:G155_28395 or myv:G155_07005 or myv:G155_26220 or myv:G155_20775 or myv:G155_11180 or myv:G155_08930 or myv:G155_04835 or dih:G7047_23800 or myv:G155_24340 or mft:XA26_42660 or dex:HWD60_13890 or myv:G155_22525 or mft:XA26_47150 or myv:G155_04975 or mmae:MMARE11_45860 or myv:G155_22980 or amyb:BKN51_03570 or myv:G155_06205 or mft:XA26_14020 or myv:G155_10745 or sdf:ACG33_12435 or myv:G155_06780 or myv:G155_05695 or mcht:MCHIJ_42380 or mrh:MycrhN_6191 or myv:G155_19550 or mdx:BTO20_24205.
- (5Z)-7-carboxy-3-oxohept-5-enoyl-CoA + CoA ⇌ Acetyl-CoA + 5-Carboxy-2-pentenoyl-CoA in the cytosol. 3-oxo-5,6-dehydrosuberyl-CoA thiolase (EC 2.3.1.16), encoded by psuu:Psuf_001480 or dax:FDQ92_13170 or tab:CIG75_18120 or myv:G155_18425 or aalg:AREALGSMS7_02917 or aoi:AORI_2881 or bne:DA69_10250 or maqu:Maq22A_1p36215 or mft:XA26_22010.
- Succinyl-CoA + Acetyl-CoA ⇌ 3-Oxoadipyl-CoA + CoA in the cytosol. Succinyl-CoA:acetyl-CoA C-acyltransferase (EC 2.3.1.-, 2.3.1.16, 2.3.1.174), encoded by myv:G155_23055 or myv:G155_20710 or mthn:4412656_01426 or mft:XA26_28200 or myv:G155_20900 or myv:G155_22575.
- NAD + (3S)-3-Hydroxyadipyl-CoA ⇌ NADH + H+ + 3-Oxoadipyl-CoA in the cytosol. 3-Hydroxyadipyl-Coa Dehydrogenase (EC 1.1.1.157, 1.1.1.35), encoded by myv:G155_25845 or myv:G155_05695.
- NAD + CoA + Acetaldehyde ⇌ NADH + Acetyl-CoA + H+ in the cytosol. Acetaldehyde Dehydrogenase (Acetylating) (EC 1.2.1.10), encoded by myv:G155_04635 or mft:XA26_02520.
- L-Glutamate + Phenylpyruvate ⇌ 2-Oxoglutarate + L-Phenylalanine in the cytosol. Phenylalanine Transaminase (EC 2.6.1.1, 2.6.1.5, 2.6.1.57), encoded by myv:G155_14650 or myv:G155_18480 or myv:G155_07455 or mft:XA26_57360 or tmr:Tmar_0353.
- O2 + L-Phenylalanine → H2O + CO2 + 2-Phenylacetamide in the cytosol. L-Phenylalanine:Oxygen Oxidoreductase (Decarboxylating) (EC 1.11.1.21, 1.11.1.7, 1.13.12.9), encoded by mft:XA26_32250 or myv:G155_28535.
- Dihydro-3-coumaric acid + NADH + O2 + H+ → 2,3-Dihydroxyphenylpropanoate + H2O + NAD in the cytosol. 3-(3-Hydroxyphenyl)Propanoate,Nadh:Oxygen Oxidoreductase (2-Hydroxylating) (EC 1.14.13.127), encoded by mft:XA26_21670 or fal:FRAAL2565 or mft:XA26_42580.
- O2 + 2,3-Dihydroxyphenylpropanoate → H+ + 2-Hydroxy-6-oxonona-2,4-diene-1,9-dioate in the cytosol. 2,3-dihydroxypheylpropionate 1,2-dioxygenase (EC 1.13.11.16), encoded by mft:XA26_42570.
- 2-Hydroxy-6-oxonona-2,4-diene-1,9-dioate + H2O → Succinate + H+ + Oxopent-4-enoate in the cytosol. 2-Hydroxy-6-Oxonona-2,4-Diene-1,9-Dioate Succinylhydrolase (EC 3.7.1.-, 3.7.1.14), encoded by mft:XA26_42590 or hall:LC1Hm_0244 or lpil:LIP_0242 or gob:Gobs_1240 or mft:XA26_42010 or tcu:Tcur_3522 or scu:SCE1572_28500.
- Oxopent-4-enoate + H2O ⇌ 4-Hydroxy-2-oxovalerate in the cytosol. 2-oxopent-4-enoate hydratase (EC 4.2.1.80), encoded by myv:G155_04630.
- Pyruvate + Acetaldehyde ⇌ 4-Hydroxy-2-oxovalerate in the cytosol. 4-Hydroxy-2-Oxopentanoate Pyruvate-Lyase (Acetaldehyde-Forming) (EC 4.1.3.39), encoded by mft:XA26_08870.
- 3-Coumaric acid + NADH + O2 + H+ → 2,3-dihydroxicinnamic acid + H2O + NAD in the cytosol. (2E)-3-(3-Hydroxyphenyl)Prop-2-Enoate,Nadh:Oxygen Oxidoreductase (2-Hydroxylating) (EC 1.14.13.127), encoded by mft:XA26_21670 or fal:FRAAL2565 or mft:XA26_42580.
- O2 + 2,3-dihydroxicinnamic acid → 2-Hydroxy-6-ketononatrienedioate + H+ in the cytosol. 2,3-dihydroxycinnamate 1,2-dioxygenase (EC 1.13.11.16), encoded by mft:XA26_42570.
- 2-Hydroxy-6-ketononatrienedioate + H2O → Fumarate + H+ + Oxopent-4-enoate in the cytosol. 2-hydroxy-6-ketononotrienedioate hydrolase (EC 3.7.1.-, 3.7.1.14), encoded by mft:XA26_42590 or hall:LC1Hm_0244 or lpil:LIP_0242 or gob:Gobs_1240 or mft:XA26_42010 or tcu:Tcur_3522 or scu:SCE1572_28500.
- Hippurate + H2O ⇌ Glycine + Benzoate in the cytosol. N-Benzoylglycine amidohydrolase (EC 3.5.1.32), encoded by vbo:CKY39_16840 or rhr:CKA34_20960.
- 2-Oxepin-2(3H)-ylideneacetyl-CoA → 2-(1,2-Epoxy-1,2-dihydrophenyl)acetyl-CoA in the cytosol. 2-(1,2-Epoxy-1,2-Dihydrophenyl)Acetyl-Coa Isomerase (EC 5.3.3.18), encoded by psuu:Psuf_001480 or dax:FDQ92_13170 or tab:CIG75_18120 or myv:G155_18425 or aalg:AREALGSMS7_02917 or aoi:AORI_2881 or bne:DA69_10250 or maqu:Maq22A_1p36215 or mft:XA26_22010.
- Caffeoyl-CoA + S-Adenosyl-L-methionine ⇌ Feruloyl-CoA + S-Adenosyl-homocysteine + H+ in the cytosol. Caffeoyl-CoA O-methyltransferase (EC 2.1.1.104), encoded by mhd:Marky_1547 or rca:Rcas_1933 or opr:Ocepr_0065.
- NADH + H+ + (E)-Cinnamate ⇌ Phenylpropanoate + NAD in the cytosol. Phenylpropanoate:NAD+ delta2-oxidoreductase (EC 1.3.1.31), encoded by nth:Nther_1022.
- NADH + O2 + H+ + Phenylpropanoate → cis-3-(3-carboxyethyl)-3,5-cyclohexadiene-1,2-diol + NAD in the cytosol. 3-phenylpropanoate,NADH:oxygen oxidoreductase (2,3-hydroxylating) (EC 1.14.12.19), encoded by myv:G155_16390 or mft:XA26_14200 or mab:MAB_2047c.
- NADH + O2 + H+ + (E)-Cinnamate → cis-3-(3-Carboxyethenyl)-3,5-cyclohexadiene-1,2-diol + NAD in the cytosol. trans-Cinnamate,NADH:oxygen oxidoreductase (2,3-hydroxylating) (EC 1.14.12.19), encoded by myv:G155_16390 or mft:XA26_14200 or mab:MAB_2047c.

Genes: micc:AUP74_02000, msm:MSMEG_2526, mgo:AFA91_12450, myv:G155_17470, mft:XA26_34530, mft:XA26_20340, sgs:AVL59_19600, mmal:CKJ54_00815, myv:G155_14235, myv:G155_24180, myv:G155_20175, mft:XA26_20470, myv:G155_12375, myv:G155_28395, myv:G155_07005, myv:G155_26220, myv:G155_20775, myv:G155_11180, myv:G155_08930, myv:G155_04835, dih:G7047_23800, myv:G155_24340, mft:XA26_42660, dex:HWD60_13890, myv:G155_22525, mft:XA26_47150, myv:G155_04975, mmae:MMARE11_45860, myv:G155_22980, amyb:BKN51_03570, myv:G155_06205, mft:XA26_14020, myv:G155_10745, sdf:ACG33_12435, myv:G155_06780, myv:G155_05695, mcht:MCHIJ_42380, mrh:MycrhN_6191, myv:G155_19550, mdx:BTO20_24205, myv:G155_23055, myv:G155_20710, mthn:4412656_01426, mft:XA26_28200, myv:G155_20900, myv:G155_22575, mft:XA26_42590, hall:LC1Hm_0244, lpil:LIP_0242, gob:Gobs_1240, mft:XA26_42010, tcu:Tcur_3522, scu:SCE1572_28500, myv:G155_04635, mft:XA26_02520, lagg:B0E33_10030, mft:XA26_24510, myv:G155_16025, myv:G155_02090, myv:G155_19135, mft:XA26_15090, vei:Veis_0353, fbt:D770_25305, myv:G155_04470, dba:Dbac_1405, dwd:DSCW_47150, myv:G155_14650, myv:G155_18480, myv:G155_07455, mft:XA26_57360, tmr:Tmar_0353, myv:G155_04630, mft:XA26_21670, fal:FRAAL2565, mft:XA26_42580, vbo:CKY39_16840, rhr:CKA34_20960, psuu:Psuf_001480, dax:FDQ92_13170, tab:CIG75_18120, myv:G155_18425, aalg:AREALGSMS7_02917, aoi:AORI_2881, bne:DA69_10250, maqu:Maq22A_1p36215, mft:XA26_22010, myv:G155_25845, mye:AB431_00465, mrh:MycrhN_4958, mft:XA26_32250, myv:G155_28535, mhd:Marky_1547, rca:Rcas_1933, opr:Ocepr_0065, aeb:C6I20_03080, npn:JI59_20045, nth:Nther_1022, shd:SUTH_01621, mft:XA26_42570, myv:G155_16390, mft:XA26_14200, mab:MAB_2047c, buq:AC233_32495, mdx:BTO20_29525, roa:Pd630_LPD05887, mjd:JDM601_4201, mft:XA26_08870, mft:XA26_20320

Subsystem: Phenylalanine metabolism